Organism: Hydrogenophaga crocea. Proteins placed by automatic annotation (unreviewed entries).

Sub-pathway: pyridoxine 5'-phosphate from D-erythrose 4-phosphate
Step 3 of 5: phosphoserine transaminase (EC 2.6.1.52). Genes: serC (G9Q37_03890, A0A6G8IE48)
  O-phospho-L-serine + 2-oxoglutarate = 3-phosphooxypyruvate + L-glutamate [RHEA:14329]
  4-(phosphooxy)-L-threonine + 2-oxoglutarate = (R)-3-hydroxy-2-oxo-4-phosphooxybutanoate + L-glutamate [RHEA:16573]
Step 5 of 5: pyridoxine 5'-phosphate synthase (EC 2.6.99.2). Genes: pdxJ (G9Q37_02120, A0A6G8ICY3)
  3-amino-2-oxopropyl phosphate + 1-deoxy-D-xylulose 5-phosphate = pyridoxine 5'-phosphate + phosphate + 2 H2O + H(+) [RHEA:15265]

Pathway: pyridoxine 5'-phosphate biosynthesis (cofactor biosynthesis) in Hydrogenophaga crocea.
